A KEGG organism pathway
Organism: Nakamurella antarctica (Prokaryotes > Bacteria > Actinomycetota > Nakamurella)
Projected from a reference pathway through KEGG orthologs, so not all of it need apply to this organism.
Only part of this genome's gene assignments is listed here.

## Reaction sequence 1 (genes listed for only part of it)
1) D-Fructose 6-phosphate <=> D-Mannose 6-phosphate. D-Mannose 6-phosphate <=> D-Fructose 6-phosphate (R00772, EC 5.3.1.8). Catalysed by mannose-6-phosphate isomerase: manA (EH165_10520).
2) D-Mannose 6-phosphate <=> D-Mannose 1-phosphate (R01818, EC 5.4.2.8). Catalysed by phosphomannomutase: EH165_10535, EH165_10915.
3) D-Mannose 1-phosphate => GDP-mannose. Reaction R00885.

## Further reactions
  D-Fructose => D-Fructose 6-phosphate. ATP + D-Fructose <=> ADP + D-Fructose 6-phosphate (R00760, EC 2.7.1.4). Catalysed by fructokinase: EH165_01510.
  D-Fructose 6-phosphate <=> D-Fructose 1,6-bisphosphate. Diphosphate + D-Fructose 6-phosphate <=> Orthophosphate + D-Fructose 1,6-bisphosphate (R00764, EC 2.7.1.90). Catalysed by diphosphate-dependent phosphofructokinase: EH165_09250.
  D-Fructose 1,6-bisphosphate <=> D-Glyceraldehyde 3-phosphate. D-Fructose 1,6-bisphosphate <=> Glycerone phosphate + D-Glyceraldehyde 3-phosphate (R01068, EC 4.1.2.13). Catalysed by fructose-bisphosphate aldolase, class II: EH165_14030.
  D-Glyceraldehyde 3-phosphate <=> Glycerone phosphate (R01015, EC 5.3.1.1). Catalysed by triosephosphate isomerase (TIM): EH165_07140.
  D-Fructose 1-phosphate <=> Glycerone phosphate + D-Glyceraldehyde (R02568, EC 4.1.2.13). Catalysed by fructose-bisphosphate aldolase, class II: EH165_14030.
  alpha-D-Glucose <=> D-Fructose (R00878, EC 5.3.1.5). Catalysed by xylose isomerase: EH165_14260.
  D-Allose 6-phosphate <=> D-Allulose 6-phosphate (R09030, EC 5.3.1.6). Catalysed by ribose 5-phosphate isomerase B: EH165_09265.
  L-Fucose => L-Fucono-1,5-lactone. L-Fucose + NAD+ <=> L-Fucono-1,5-lactone + NADH + H+ (R08926, EC 1.1.1.122). Catalysed by D-threo-aldose 1-dehydrogenase: EH165_00345.
  L-Fucono-1,5-lactone => L-Fuconate. L-Fucono-1,5-lactone + H2O <=> L-Fuconate (R10689, EC 3.1.1.120). Catalysed by L-fucono-1,5-lactonase: EH165_00380.
  L-Fuconate => 2-Dehydro-3-deoxy-L-fuconate. L-Fuconate <=> 2-Dehydro-3-deoxy-L-fuconate + H2O (R03688, EC 4.2.1.68). Catalysed by L-fuconate dehydratase: EH165_01195.
  D-Mannitol 1-phosphate <=> Mannitol. D-Mannitol 1-phosphate + H2O <=> Mannitol + Orthophosphate (R02167, EC 3.1.3.22). Catalysed by mannitol-1-/sugar-/sorbitol-6-phosphatase: EH165_12195.

This pathway is Fructose and mannose metabolism - Nakamurella antarctica.
KEGG pathway nak00051
Class: Metabolism > Carbohydrate metabolism
